GDP-alpha-D-mannose biosynthesis in Friedmanniomyces simplex

Class: Nucleotide-sugar biosynthesis. Proteins placed by automatic annotation (unreviewed entries).

Sub-pathway: alpha-D-mannose 1-phosphate from D-fructose 6-phosphate
Step 1 of 2: mannose-6-phosphate isomerase (EC 5.3.1.8). Genes: B0A55_13333 (A0A4U0W290), B0A55_05143 (A0A4U0XBU2), B0A55_10031 (A0A4V5NEQ6)
  D-mannose 6-phosphate = D-fructose 6-phosphate [RHEA:12356]
Step 2 of 2: phosphomannomutase (EC 5.4.2.8). Genes: B0A55_06517 (A0A4U0XAB1)
  alpha-D-mannose 1-phosphate = D-mannose 6-phosphate [RHEA:11140]

Sub-pathway: GDP-alpha-D-mannose from alpha-D-mannose 1-phosphate (GTP route)
Step 1 of 1: mannose-1-phosphate guanylyltransferase (EC 2.7.7.13). Genes: B0A55_08916 (A0A4U0WXU3)
  alpha-D-mannose 1-phosphate + GTP + H(+) = GDP-alpha-D-mannose + diphosphate [RHEA:15229]

Not placed at a step:
Other members. Genes: B0A55_06760 (A0A4U0XAB2)
